L-isoleucine biosynthesis in Pelagibacterium luteolum

Class: Amino-acid biosynthesis. Proteins placed by automatic annotation (unreviewed entries).

Sub-pathway: 2-oxobutanoate from pyruvate
Step 1 of 3: (R)-citramalate synthase (EC 2.3.3.21). Genes: SAMN04487974_10278 (A0A1G7TEY5)
  pyruvate + acetyl-CoA + H2O = (3R)-citramalate + CoA + H(+) [RHEA:19045]

Sub-pathway: L-isoleucine from 2-oxobutanoate
Step 1 of 4: acetolactate synthase (EC 2.2.1.6). Genes: SAMN04487974_10368 (A0A1G7UI33), SAMN04487974_10367 (A0A1G7UJH0)
  2 pyruvate + H(+) = (2S)-2-acetolactate + CO2 [RHEA:25249]
Step 2 of 4: ketol-acid reductoisomerase (NADP(+)) (EC 1.1.1.86); ketol-acid reductoisomerase [NAD(P)(+)] (EC 1.1.1.383). Genes: ilvC (SAMN04487974_10360, A0A1G7UGX1)
  (2R)-2,3-dihydroxy-3-methylbutanoate + NADP(+) = (2S)-2-acetolactate + NADPH + H(+) [RHEA:22068]
  (2R,3R)-2,3-dihydroxy-3-methylpentanoate + NADP(+) = (S)-2-ethyl-2-hydroxy-3-oxobutanoate + NADPH + H(+) [RHEA:13493]
Step 3 of 4: dihydroxy-acid dehydratase (EC 4.2.1.9). Genes: ilvD (SAMN04487974_102281, A0A1G7TQY3), ilvD (SAMN04487974_12322, A0A1G7ZVS5)
  (2R)-2,3-dihydroxy-3-methylbutanoate = 3-methyl-2-oxobutanoate + H2O [RHEA:24809]
  (2R,3R)-2,3-dihydroxy-3-methylpentanoate = (S)-3-methyl-2-oxopentanoate + H2O [RHEA:27694]
Step 4 of 4: branched-chain-amino-acid transaminase (EC 2.6.1.42). Genes: ilvE (SAMN04487974_103217, A0A1G7UQJ4)
  L-leucine + 2-oxoglutarate = 4-methyl-2-oxopentanoate + L-glutamate [RHEA:18321]
  L-valine + 2-oxoglutarate = 3-methyl-2-oxobutanoate + L-glutamate [RHEA:24813]
  L-isoleucine + 2-oxoglutarate = (S)-3-methyl-2-oxopentanoate + L-glutamate [RHEA:24801]
